Organism: Escherichia coli IAI1
Category: Metabolite Pathway / Metabolic
Propagated by homology from SMP0002073

Summary:
The pathway begins with the introduction of deoxycytidine into the cytosol, either through a nupG symporter or a nupC symporter. Once inside it is deaminated when reacting with a water molecule, a hydrogen ion and a deoxycytidine deaminase resulting in the release of an ammonium and a deoxyuridine. Deoxyuridine can also be imported through a nupG symporter or a nupC symporter. Deoxyuridine can react with an ATP through a deoxyuridine kinase resulting in the release of a ADP , a hydrogen ion and a dUMP. Deoxyuridine can also react with a phosphate through a uracil phosphorylase resulting in the release of a uracil and a deoxy-alpha-D-ribose 1-phosphate. This compound in turn reacts with a thymine through a thymidine phosphorylase resulting in the release of a phosphate and a thymidine. Thymidine in turn reacts with an ATP through a thymidine kinase resulting in a release of an ADP, a hydrogen ion and a dTMP

Proteins:
Nucleoside permease nupC; Nucleoside permease nupG; Thymidine kinase; Thymidine phosphorylase; Cytidine deaminase

Genes in the diagram:
nupC, nupG, deoA

Compounds and other labels in the diagram:
5-Thymidylic acid; Adenosine diphosphate; Adenosine triphosphate; Ammonium; Deoxycytidine; Deoxyribose 1-phosphate; Deoxyuridine; Hydrogen Ion; Magnesium; Phosphate; Thymidine; thymidine phosphorylase; Thymine; Uracil; Water

Reactions among these elements:
1. Thymidine + Adenosine triphosphate => 5-Thymidylic acid + Adenosine diphosphate + Hydrogen Ion; enzyme: thymidine kinase
2. Deoxycytidine + Water + Hydrogen Ion => Ammonium + Deoxyuridine; enzyme: cytidine deaminase
3. Deoxyuridine + Adenosine triphosphate => dUMP + Adenosine diphosphate; enzyme: thymidine kinase
4. Deoxyuridine + Phosphate => Uracil + Deoxyribose 1-phosphate; enzyme: Thymidine phosphorylase
5. Thymidine + Phosphate => Thymine + Deoxyribose 1-phosphate; enzyme: Thymidine phosphorylase

References:
PMID 2060797, PMID 2041474, PMID 7773397, PMID 7610040, PMID 9278503, PMID 16738553, PMID 2575702, PMID 1567863, PMID 8022285, PMID 9205837, PMID 3311747

Pathway: Salvage Pathways of Pyrimidine Deoxyribonucleotides (SMP0501836)